Galactose metabolism in Bacillus nealsonii AAU1
Subsystem of AGORA2 Bacillus nealsonii AAU1, a genome-scale metabolic model of Bacillus nealsonii AAU1, version 2.01. It holds 9 reactions and 19 genes.

reaction | equation | compartment | EC | gene rule | PMID
DDPGALA: 2-dehydro-3-deoxy-6-phosphogalactonate aldolase | 2-Dehydro-3-deoxy-D-galactonate 6-phosphate <=> Glyceraldehyde 3-phosphate + Pyruvate | cytosol | 4.1.2.21 | g.31084.CDS.4777 | -
GAL6PI: galactose-6-phosphate isomerase | 6-Phospho-D-galactose <=> D-Tagatose 6-phosphate | cytosol | 5.3.1.26 | g.31084.CDS.3834 | -
GLTPD: Galactitol-1-phosphate dehydrogenase | Galactitol 1-phosphate + NAD+ <=> H+ + NADH + D-Tagatose 6-phosphate | cytosol | 1.1.1.251 | g.31084.CDS.2794 or g.31084.CDS.2794 | -
LACZ: b-galactosidase | H2O + Lactose => D-Galactose + D-glucose | cytosol | 3.2.1.23 | (g.31084.CDS.1730 or g.31084.CDS.2168 or g.31084.CDS.850 or g.31084.CDS.3878 or g.31084.CDS.794 or g.31084.CDS.3972 or g.31084.CDS.424) or (g.31084.CDS.424 or g.31084.CDS.3972 or g.31084.CDS.794 or g.31084.CDS.3878 or g.31084.CDS.850 or g.31084.CDS.2168 or g.31084.CDS.1730) | -
GALK: Galactokinase | ATP + D-Galactose => ADP + D-galactopyranose 1-phosphate + H+ | cytosol | 2.7.1.6 | g.31084.CDS.3732 | -
GALT: Galactose-1-Phosphate Uridylyltransferase | D-galactopyranose 1-phosphate + H+ + UTP <=> Diphosphate + UDP-D-galactose(2-) | cytosol | 2.7.7.10, 2.7.7.64 | g.31084.CDS.3956 | -
UDPG4E: UDPglucose 4-Epimerase | UDPglucose <=> UDP-D-galactose(2-) | cytosol | 5.1.3.2 | g.31084.CDS.1812 or g.31084.CDS.3383 or g.31084.CDS.34 or g.31084.CDS.1285 or g.31084.CDS.4664 | -
UGLT: UDPglucose-Hexose-1-Phosphate Uridylyltransferase | D-galactopyranose 1-phosphate + UDPglucose <=> D-Glucose 1-phosphate + UDP-D-galactose(2-) | cytosol | 2.7.7.12 | - | -
GALU: UTP-Glucose-1-Phosphate Uridylyltransferase | D-Glucose 1-phosphate + H+ + UTP <=> Diphosphate + UDPglucose | cytosol | 2.7.7.9 | g.31084.CDS.1558 or g.31084.CDS.2233 | -

Genes: g.31084.CDS.4777, g.31084.CDS.3834, g.31084.CDS.3732, g.31084.CDS.3956, g.31084.CDS.1558, g.31084.CDS.2233, g.31084.CDS.2794, g.31084.CDS.1730, g.31084.CDS.2168, g.31084.CDS.850, g.31084.CDS.3878, g.31084.CDS.794, g.31084.CDS.3972, g.31084.CDS.424, g.31084.CDS.1812, g.31084.CDS.3383, g.31084.CDS.34, g.31084.CDS.1285, g.31084.CDS.4664